Organism: Capsella grandiflora
Source: CgrandifloraCyc enzyme list, placed on PMN pathways by enzyme name (computationally predicted pathway/genome database)

Steps:
1. H+ + 2 pyruvate => (S)-2-acetolactate + CO2 (EC 2.2.1.6)
   enzyme: acetolactate synthase, encoded by Cagra.6845s0074, Cagra.0134s0005, Cagra.1626s0025
2. (S)-2-acetolactate + NADPH + H+ => (2R)-2,3-dihydroxy-3-methylbutanoate + NADP+ (EC 1.1.1.86)
   enzyme: (2R)-2,3-dihydroxy-3-methylbutanoate:NADP+ oxidoreductase (isomerizing), encoded by Cagra.0686s0072
3. (2R)-2,3-dihydroxy-3-methylbutanoate => 3-methyl-2-oxobutanoate + H2O (EC 4.2.1.9)
   enzyme: 2,3-dihydroxy-isovalerate dehydratase, encoded by Cagra.0026s0003
4. L-glutamate + 3-methyl-2-oxobutanoate <=> L-valine + 2-oxoglutarate (EC 2.6.1.42)
   no enzyme is linked to this step in the database
5. L-threonine => (Z)-2-aminobutenoate + H2O
   enzyme: threonine deaminase, encoded by Cagra.4686s0016
6. (Z)-2-aminobutenoate => 2-iminobutanoate (spontaneous)
7. 2-iminobutanoate + H2O => 2-oxobutanoate + ammonium (EC 3.5.99.10; spontaneous)
   follows step 5
8. H+ + pyruvate + 2-oxobutanoate => (S)-2-aceto-2-hydroxybutanoate + CO2 (EC 2.2.1.6)
   no enzyme is linked to this step in the database
   follows step 5
9. H+ + (S)-2-aceto-2-hydroxybutanoate + NADPH => (R)-2,3-dihydroxy-3-methylpentanoate + NADP+ (EC 1.1.1.86)
   no enzyme is linked to this step in the database
10. (R)-2,3-dihydroxy-3-methylpentanoate => (3S)-3-methyl-2-oxopentanoate + H2O (EC 4.2.1.9)
   no enzyme is linked to this step in the database
11. L-glutamate + (3S)-3-methyl-2-oxopentanoate => L-isoleucine + 2-oxoglutarate (EC 2.6.1.42)
   no enzyme is linked to this step in the database

Genes (6): Cagra.6845s0074, Cagra.0134s0005, Cagra.1626s0025, Cagra.0686s0072, Cagra.0026s0003, Cagra.4686s0016

This is the pathway superpathway of isoleucine and valine biosynthesis

Identifier: ILE-VAL-PWY
Pathway class: Amino acid families
Sub-pathways: L-isoleucine biosynthesis I (from threonine); L-valine biosynthesis
Evidence in the reference record: computational
